alpha-Linolenic acid metabolism - Staphylococcus kloosii
KEGG pathway skl00592
Organism: Staphylococcus kloosii (Prokaryotes > Bacteria > Bacilli > Staphylococcus)
Genes are placed on KEGG's reference pathway by orthology. The organism may not use every step.
Class: Metabolism > Lipid metabolism

## Reactions
  3-Oxo-OPC8-CoA => OPC6-CoA. OPC6-CoA + Acetyl-CoA <=> CoA + 3-Oxo-OPC8-CoA (R07891, EC 2.3.1.16). Catalysed by acetyl-CoA acyltransferase: C7J89_02675.
  3-Oxo-OPC6-CoA => OPC4-CoA. OPC4-CoA + Acetyl-CoA <=> CoA + 3-Oxo-OPC6-CoA (R07895, EC 2.3.1.16). Catalysed by acetyl-CoA acyltransferase: C7J89_02675.
  3-Oxo-OPC4-CoA => (+)-7-Isojasmonic acid CoA. (+)-7-Isojasmonic acid CoA + Acetyl-CoA <=> CoA + 3-Oxo-OPC4-CoA (R07899, EC 2.3.1.16). Catalysed by acetyl-CoA acyltransferase: C7J89_02675.
